Pathway: Phenylalanine, tyrosine and tryptophan biosynthesis - Candidatus Brocadia sp. Ega_18-Q3-R5-49_MAXAC.112v2
KEGG pathway broc00400
Organism: Candidatus Brocadia sp. Ega_18-Q3-R5-49_MAXAC.112v2 (Prokaryotes > Bacteria > Planctomycetota > Brocadia)
Genes are placed on KEGG's reference pathway by orthology. The organism may not use every step.
Class: Metabolism > Amino acid metabolism

Shikimate pathway, phosphoenolpyruvate + erythrose-4P => chorismate (module M00022, complete in this genome):
(1) Phosphoenolpyruvate + D-Erythrose 4-phosphate => 2-Dehydro-3-deoxy-D-arabino-heptonate 7-phosphate. Phosphoenolpyruvate + D-Erythrose 4-phosphate + H2O <=> 2-Dehydro-3-deoxy-D-arabino-heptonate 7-phosphate + Orthophosphate (R01826, EC 2.5.1.54). Catalysed by 3-deoxy-7-phosphoheptulonate synthase: aroF (IPI25_09070).
(2) 2-Dehydro-3-deoxy-D-arabino-heptonate 7-phosphate => 3-Dehydroquinate. 2-Dehydro-3-deoxy-D-arabino-heptonate 7-phosphate <=> 3-Dehydroquinate + Orthophosphate (R03083, EC 4.2.3.4). Catalysed by 3-dehydroquinate synthase: IPI25_14080.
(3) 3-Dehydroquinate <=> 3-Dehydroshikimate. 3-Dehydroquinate <=> 3-Dehydroshikimate + H2O (R03084, EC 4.2.1.10). Catalysed by 3-dehydroquinate dehydratase / shikimate dehydrogenase: IPI25_02325.
(4) 3-Dehydroshikimate <=> Shikimate. Shikimate + NADP+ <=> 3-Dehydroshikimate + NADPH + H+ (R02413, EC 1.1.1.25). Catalysed by 3-dehydroquinate dehydratase / shikimate dehydrogenase: IPI25_02325.
(5) Shikimate => Shikimate 3-phosphate. ATP + Shikimate <=> ADP + Shikimate 3-phosphate (R02412, EC 2.7.1.71). Catalysed by shikimate kinase: IPI25_02295, IPI25_02320.
(6) Shikimate 3-phosphate <=> 5-O-(1-Carboxyvinyl)-3-phosphoshikimate. Phosphoenolpyruvate + Shikimate 3-phosphate <=> Orthophosphate + 5-O-(1-Carboxyvinyl)-3-phosphoshikimate (R03460, EC 2.5.1.19). Catalysed by 3-phosphoshikimate 1-carboxyvinyltransferase: aroA (IPI25_03990).
(7) 5-O-(1-Carboxyvinyl)-3-phosphoshikimate => Chorismate. 5-O-(1-Carboxyvinyl)-3-phosphoshikimate <=> Chorismate + Orthophosphate (R01714, EC 4.2.3.5). Catalysed by chorismate synthase: aroC (IPI25_02410).

Tryptophan biosynthesis, chorismate => tryptophan (module M00023, partly present):
(1) Chorismate => Anthranilate. Chorismate + Ammonia <=> Anthranilate + Pyruvate + H2O (R00985, EC 4.1.3.27). Catalysed by anthranilate synthase component I: trpE (IPI25_12775). Alternatively: Chorismate + L-Glutamine <=> Anthranilate + Pyruvate + L-Glutamate (R00986, EC 4.1.3.27). Catalysed by anthranilate synthase component I: trpE.
(2) Anthranilate <=> N-(5-Phospho-D-ribosyl)anthranilate. N-(5-Phospho-D-ribosyl)anthranilate + Diphosphate <=> Anthranilate + 5-Phospho-alpha-D-ribose 1-diphosphate (R01073, EC 2.4.2.18). Catalysed by anthranilate phosphoribosyltransferase: trpD (IPI25_00390).
(3) N-(5-Phospho-D-ribosyl)anthranilate <=> 1-(2-Carboxyphenylamino)-1-deoxy-D-ribulose 5-phosphate (R03509, EC 5.3.1.24). Catalysed by phosphoribosylanthranilate isomerase: IPI25_01630.
(4) 1-(2-Carboxyphenylamino)-1-deoxy-D-ribulose 5-phosphate <=> Indoleglycerol phosphate. 1-(2-Carboxyphenylamino)-1-deoxy-D-ribulose 5-phosphate <=> Indoleglycerol phosphate + CO2 + H2O (R03508, EC 4.1.1.48). Catalysed by indole-3-glycerol phosphate synthase: trpC (IPI25_01205).
(5) Indoleglycerol phosphate <=> L-Tryptophan. L-Serine + Indoleglycerol phosphate <=> L-Tryptophan + D-Glyceraldehyde 3-phosphate + H2O (R02722, EC 4.2.1.20). Catalysed by tryptophan synthase alpha chain: IPI25_10090; tryptophan synthase beta chain: trpB (IPI25_10095).

Tyrosine biosynthesis, chorismate => HPP => tyrosine (module M00025, partly present):
(1) Chorismate <=> Prephenate (R01715, EC 5.4.99.5). Catalysed by chorismate mutase / prephenate dehydratase: pheA (IPI25_01900).
(2) Prephenate <=> 3-(4-Hydroxyphenyl)pyruvate. Prephenate + NAD+ <=> 3-(4-Hydroxyphenyl)pyruvate + CO2 + NADH + H+ (R01728, EC 1.3.1.12). Catalysed by prephenate dehydrogenase: IPI25_09970.
(3) 3-(4-Hydroxyphenyl)pyruvate <=> L-Tyrosine. L-Tyrosine + 2-Oxoglutarate <=> 3-(4-Hydroxyphenyl)pyruvate + L-Glutamate (R00734, EC 2.6.1.1, 2.6.1.9). Catalysed by aspartate aminotransferase: IPI25_06955, IPI25_12640; histidinol-phosphate aminotransferase: hisC (IPI25_00720).

Further reactions:
- Prephenate => Phenylpyruvate. Prephenate <=> Phenylpyruvate + H2O + CO2 (R01373, EC 4.2.1.51). Catalysed by chorismate mutase / prephenate dehydratase: pheA.
- Phenylpyruvate <=> L-Phenylalanine. L-Phenylalanine + 2-Oxoglutarate <=> Phenylpyruvate + L-Glutamate (R00694, EC 2.6.1.1, 2.6.1.9). Catalysed by aspartate aminotransferase: IPI25_06955, IPI25_12640; histidinol-phosphate aminotransferase: hisC.
- L-Arogenate => L-Phenylalanine. L-Arogenate <=> L-Phenylalanine + H2O + CO2 (R00691, EC 4.2.1.51). Catalysed by chorismate mutase / prephenate dehydratase: pheA.
- Indoleglycerol phosphate <=> Indole. Indoleglycerol phosphate <=> Indole + D-Glyceraldehyde 3-phosphate (R02340, EC 4.2.1.20). Catalysed by tryptophan synthase alpha chain: IPI25_10090; tryptophan synthase beta chain: trpB.
- Indole => L-Tryptophan. L-Serine + Indole <=> L-Tryptophan + H2O (R00674, EC 4.2.1.20). Catalysed by tryptophan synthase alpha chain: IPI25_10090; tryptophan synthase beta chain: trpB.

Modules complete in this genome:
- Shikimate pathway, phosphoenolpyruvate + erythrose-4P => chorismate (M00022)
